# Brast05G182100 targets

Organism: Brachypodium stacei
Source: PlantRegMap
Method: promoter scan with the factor's binding motif, no further support

Genes with the motif in their promoter (250):
Brast07G043600 Brast01G008300 Brast03G209200 Brast04G047700 Brast05G289600 Brast02G298200 Brast07G235000 Brast04G006400 Brast05G102000 Brast03G240400 Brast08G110400 Brast04G198700 Brast07G158200 Brast08G194700 Brast06G202500 Brast01G191500 Brast09G078600 Brast01G352500 Brast08G239600 Brast02G056600 Brast02G313500 Brast05G016000 Brast09G168200 Brast02G046300 Brast05G011300
Brast01G100200 Brast03G258500 Brast07G114500 Brast08G013400 Brast04G071400 Brast06G183800 Brast07G203200 Brast08G100000 Brast01G285900 Brast01G075800 Brast04G287000 Brast08G004800 Brast02G210600 Brast04G172700 Brast07G018800 Brast09G165200 Brast08G089300 Brast09G125900 Brast02G141400 Brast08G207000 Brast06G203300 Brast01G374300 Brast02G075500 Brast05G072200 Brast02G198400
Brast02G045700 Brast03G099500 Brast04G077700 Brast09G221500 Brast08G009700 Brast02G056700 Brast08G174300 Brast08G192700 Brast08G250000 Brast05G189100 Brast01G322200 Brast09G140300 Brast03G054700 Brast08G110800 Brast05G093200 Brast03G241400 Brast05G083900 Brast09G132000 Brast09G200300 Brast10G175700 Brast08G198300 Brast02G184500 Brast09G208600 Brast09G161100 Brast10G016000
Brast04G321200 Brast09G216400 Brast07G170700 Brast08G064300 Brast03G013800 Brast06G220600 Brast07G043800 Brast07G062000 Brast09G013000 Brast05G032800 Brast10G080000 Brast03G292600 Brast01G166900 Brast01G173000 Brast03G066300 Brast10G189100 Brast07G056900 Brast06G158000 Brast09G232300 Brast03G151800 Brast05G243000 Brast01G236300 Brast03G118700 Brast05G060000 Brast06G044700
Brast03G262200 Brast07G111800 Brast03G099300 Brast02G365800 Brast06G204800 Brast04G241100 Brast06G207800 Brast07G020000 Brast07G173200 Brast06G123600 Brast07G176200 Brast08G153600 Brast01G102100 Brast10G136500 Brast08G205200 Brast02G368200 Brast03G301000 Brast07G161900 Brast03G003900 Brast02G386200 Brast04G178000 Brast04G080700 Brast03G241000 Brast07G137600 Brast05G227600
Brast09G262800 Brast05G109200 Brast10G076500 Brast03G262600 Brast02G370400 Brast01G106300 Brast03G212800 Brast10G172700 Brast06G115400 Brast01G329000 Brast10G040900 Brast01G268100 Brast02G059100 Brast10G089000 Brast01G260400 Brast02G250500 Brast01G200200 Brast06G119300 Brast07G190800 Brast09G114700 Brast07G235700 Brast04G074400 Brast03G292500 Brast07G108200 Brast02G216900
Brast09G076400 Brast07G034200 Brast07G241700 Brast02G015100 Brast07G224700 Brast01G065600 Brast04G312700 Brast06G172200 Brast04G253100 Brast06G010700 Brast05G210500 Brast05G202700 Brast07G066000 Brast05G049300 Brast10G014100 Brast01G332000 Brast04G289000 Brast01G199100 Brast03G249600 Brast08G089400 Brast03G146100 Brast10G054300 Brast08G132500 Brast04G287200 Brast03G225600
Brast06G018900 Brast04G205300 Brast01G097500 Brast05G151100 Brast02G241800 Brast05G266000 Brast02G241700 Brast10G049300 Brast02G151400 Brast02G074500 Brast04G249200 Brast02G144400 Brast09G028200 Brast05G060500 Brast03G098900 Brast08G245200 Brast07G207700 Brast02G076600 Brast04G108200 Brast03G059700 Brast05G263300 Brast09G271200 Brast03G005600 Brast06G232800 Brast07G092000
Brast10G145200 Brast01G124900 Brast02G045800 Brast06G110700 Brast02G336700 Brast02G060500 Brast07G109000 Brast04G141500 Brast01G277900 Brast03G244400 Brast02G234000 Brast04G212100 Brast03G040100 Brast05G079500 Brast01G412400 Brast09G158100 Brast02G012000 Brast03G113200 Brast08G014500 Brast01G375200 Brast01G267900 Brast10G183900 Brast03G302600 Brast02G030100 Brast02G255500
Brast10G028300 Brast05G254700 Brast03G262700 Brast07G177000 Brast01G151200 Brast04G333400 Brast05G101100 Brast08G101300 Brast10G058500 Brast02G236600 Brast04G280700 Brast02G245600 Brast04G195300 Brast06G225500 Brast02G223500 Brast02G370300 Brast04G108300 Brast01G269900 Brast05G279700 Brast07G078300 Brast10G145100 Brast03G234300 Brast05G077300 Brast06G229900 Brast09G151200
